Organism: Crenobacter intestini. Proteins placed by automatic annotation (unreviewed entries).

Other members. Genes: acpP (E5K04_08975, A0A4T0UU60)

Pathway: KDO(2)-lipid A biosynthesis (glycolipid biosynthesis) in Crenobacter intestini.
